# Multi-process regulation > TOR (Target Of Rapamycin) signalling > TORC complex > regulatory component LST8

Organism: Sequoiadendron giganteum
Source: MapMan bin assignment (PLAZA 5.0)

Genes assigned to this bin (1):
- SEGI_13063

Identifier: 27.10.1.3
Parent bin: Multi-process regulation > TOR (Target Of Rapamycin) signalling > TORC complex
